AGORA2 Enterobacter cloacae ERR2221117: Purine catabolism
Organism: Enterobacter cloacae ERR2221117
10 reactions and 9 genes.

- 5-amino-1-(5-phospho-D-ribosyl)imidazole-4-carboxylate + proton → 5-amino-1-(5-phospho-D-ribosyl)imidazole + Carbon dioxide in the cytosol. 5aizc decarboxylase (EC 4.1.1.21), encoded by (ERR2221117.contigs.RAST.CDS.2855 and ERR2221117.contigs.RAST.CDS.2856) or ERR2221117.contigs.RAST.CDS.2855 or ERR2221117.contigs.RAST.CDS.2856.
- Adenosine + Water + proton → Inosine + Ammonium in the cytosol. Adenosine Deaminase (EC 3.5.4.4), encoded by ERR2221117.contigs.RAST.CDS.1070.
- Inosine + hydrogenphosphate ⇌ Hypoxanthine + alpha-D-Ribose 1-phosphate in the cytosol. Purine-Nucleoside Phosphorylase (Inosine) (EC 2.4.2.1, 2.4.2.15), encoded by ERR2221117.contigs.RAST.CDS.608 or ERR2221117.contigs.RAST.CDS.3250.
- Deoxyinosine + hydrogenphosphate ⇌ 2-Deoxy-D-ribose 1-phosphate + Hypoxanthine in the cytosol. Purine-Nucleoside Phosphorylase (Deoxyinosine) (EC 2.4.2.1, 2.4.2.4), encoded by ERR2221117.contigs.RAST.CDS.608 or ERR2221117.contigs.RAST.CDS.3250.
- 2-deoxyadenosine + hydrogenphosphate ⇌ 2-Deoxy-D-ribose 1-phosphate + Adenine in the cytosol. Purine-Nucleoside Phosphorylase (Deoxyadenosine) (EC 2.4.2.1), encoded by ERR2221117.contigs.RAST.CDS.3250 or ERR2221117.contigs.RAST.CDS.608.
- Deoxyguanosine + hydrogenphosphate ⇌ 2-Deoxy-D-ribose 1-phosphate + Guanine in the cytosol. Purine-Nucleoside Phosphorylase (Deoxyguanosine) (EC 2.4.2.1, 2.4.2.4), encoded by ERR2221117.contigs.RAST.CDS.608 or ERR2221117.contigs.RAST.CDS.3250.
- Guanosine + hydrogenphosphate ⇌ Guanine + alpha-D-Ribose 1-phosphate in the cytosol. Purine-Nucleoside Phosphorylase (Guanosine) (EC 2.4.2.1, 2.4.2.15), encoded by ERR2221117.contigs.RAST.CDS.608 or ERR2221117.contigs.RAST.CDS.3250.
- Adenosine + Water → Adenine + D-ribose in the cytosol. adenosine hydrolase (EC 3.2.2.8), encoded by ERR2221117.contigs.RAST.CDS.3008.
- Water + IMP → Inosine + hydrogenphosphate in the cytosol. 5-Nucleotidase (IMP) (EC 3.1.3.5, 3.1.3.99), encoded by ERR2221117.contigs.RAST.CDS.2838.
- Diphosphate + Xanthosine 5-phosphate ⇌ 5-Phospho-alpha-D-ribose 1-diphosphate + Xanthine in the cytosol. Xanthine phosphoribosyltransferase, reversible (EC 2.4.2.22, 2.4.2.8), encoded by ERR2221117.contigs.RAST.CDS.1279 or ERR2221117.contigs.RAST.CDS.2166.

Genes: ERR2221117.contigs.RAST.CDS.2855, ERR2221117.contigs.RAST.CDS.2856, ERR2221117.contigs.RAST.CDS.1070, ERR2221117.contigs.RAST.CDS.3008, ERR2221117.contigs.RAST.CDS.2838, ERR2221117.contigs.RAST.CDS.3250, ERR2221117.contigs.RAST.CDS.608, ERR2221117.contigs.RAST.CDS.1279, ERR2221117.contigs.RAST.CDS.2166